Coenzyme metabolism > pyridoxalphosphate biosynthesis
Durio zibethinus, MapMan bin assignment (PLAZA 5.0)

Identifier: 7.7
Parent bin: Coenzyme metabolism
Child terms with annotated genes: Coenzyme metabolism > pyridoxalphosphate biosynthesis > pyridoxal 5'-phosphate synthase complex (6); Coenzyme metabolism > pyridoxalphosphate biosynthesis > salvage biosynthetic pathway (2)

Coenzyme metabolism > pyridoxalphosphate biosynthesis > pyridoxal 5'-phosphate synthase complex (6):
- Duzib170G0435
- Duzib170G0739
- Duzib106G0203
- Duzib128G0194
- Duzib160G0199
- Duzib150G0959

Coenzyme metabolism > pyridoxalphosphate biosynthesis > salvage biosynthetic pathway (2):
Duzib133G1255 Duzib138G0816
